Pathway: Riboflavin metabolism - Oenococcus sp. UCMA 16435
KEGG pathway oen00740
Organism: Oenococcus sp. UCMA 16435 (Prokaryotes > Bacteria > Bacilli > Oenococcus)
Projected from a reference pathway through KEGG orthologs, so not all of it need apply to this organism.
Class: Metabolism > Metabolism of cofactors and vitamins

Riboflavin biosynthesis, plants and bacteria, GTP => riboflavin/FMN/FAD (module M00125, complete in this genome):
Step 1: GTP => 2,5-Diamino-6-(5-phospho-D-ribosylamino)pyrimidin-4(3H)-one. GTP + 4 H2O <=> Formate + 2,5-Diamino-6-(5-phospho-D-ribosylamino)pyrimidin-4(3H)-one + 2 Orthophosphate (R00425, EC 3.5.4.25). Catalysed by 3,4-dihydroxy 2-butanone 4-phosphate synthase / GTP cyclohydrolase II: ribA (DSM07_00615), ribB (DSM07_00520).
Step 2: 2,5-Diamino-6-(5-phospho-D-ribosylamino)pyrimidin-4(3H)-one => 5-Amino-6-(5'-phosphoribosylamino)uracil. 2,5-Diamino-6-(5-phospho-D-ribosylamino)pyrimidin-4(3H)-one + H2O <=> 5-Amino-6-(5'-phosphoribosylamino)uracil + Ammonia (R03459, EC 3.5.4.26). Catalysed by diaminohydroxyphosphoribosylaminopyrimidine deaminase / 5-amino-6-(5-phosphoribosylamino)uracil reductase: ribD (DSM07_00625).
Step 3: 5-Amino-6-(5'-phosphoribosylamino)uracil => 5-Amino-6-(5'-phospho-D-ribitylamino)uracil. 5-Amino-6-(5'-phospho-D-ribitylamino)uracil + NADP+ <=> 5-Amino-6-(5'-phosphoribosylamino)uracil + NADPH + H+ (R03458, EC 1.1.1.193). Catalysed by diaminohydroxyphosphoribosylaminopyrimidine deaminase / 5-amino-6-(5-phosphoribosylamino)uracil reductase: ribD.
Step 4: 5-Amino-6-(5'-phospho-D-ribitylamino)uracil => 5-Amino-6-(1-D-ribitylamino)uracil. 5-Amino-6-(5'-phospho-D-ribitylamino)uracil + H2O <=> 5-Amino-6-(1-D-ribitylamino)uracil + Orthophosphate (R07280, EC 3.1.3.104). Catalysed by FMN hydrolase / 5-amino-6-(5-phospho-D-ribitylamino)uracil phosphatase: DSM07_01910, DSM07_03725.
Step 5: New starting compound: D-Ribulose 5-phosphate => L-3,4-Dihydroxybutan-2-one 4-phosphate. D-Ribulose 5-phosphate <=> L-3,4-Dihydroxybutan-2-one 4-phosphate + Formate (R07281, EC 4.1.99.12). Catalysed by 3,4-dihydroxy 2-butanone 4-phosphate synthase: ribB; 3,4-dihydroxy 2-butanone 4-phosphate synthase / GTP cyclohydrolase II: ribA, ribB.
Step 6: 5-Amino-6-(1-D-ribitylamino)uracil + L-3,4-Dihydroxybutan-2-one 4-phosphate => 6,7-Dimethyl-8-(D-ribityl)lumazine. 5-Amino-6-(1-D-ribitylamino)uracil + L-3,4-Dihydroxybutan-2-one 4-phosphate <=> 6,7-Dimethyl-8-(D-ribityl)lumazine + 2 H2O + Orthophosphate (R04457, EC 2.5.1.78). Catalysed by 6,7-dimethyl-8-ribityllumazine synthase: DSM07_00610.
Step 7: 6,7-Dimethyl-8-(D-ribityl)lumazine => Riboflavin. 2 6,7-Dimethyl-8-(D-ribityl)lumazine <=> Riboflavin + 5-Amino-6-(1-D-ribitylamino)uracil (R00066, EC 2.5.1.9). Catalysed by riboflavin synthase: DSM07_00620.
Step 8: Riboflavin => FMN. ATP + Riboflavin <=> ADP + FMN (R00549, EC 2.7.1.26). Catalysed by riboflavin kinase / FMN adenylyltransferase: ribF (DSM07_09300).
Step 9: FMN => FAD. ATP + FMN <=> Diphosphate + FAD (R00161, EC 2.7.7.2). Catalysed by riboflavin kinase / FMN adenylyltransferase: ribF.

Further reactions:
- FMN => Riboflavin. FMN + H2O <=> Riboflavin + Orthophosphate (R00548, EC 3.1.3.102). Catalysed by FMN hydrolase / 5-amino-6-(5-phospho-D-ribitylamino)uracil phosphatase: DSM07_01910, DSM07_03725.
- Dimethylallyl diphosphate => Dimethylallyl phosphate. Dimethylallyl diphosphate + H2O <=> Dimethylallyl phosphate + Orthophosphate (R12896, EC 3.6.1.-). Catalysed by ADP-ribose diphosphatase: DSM07_04450.

Modules complete in this genome:
- Riboflavin biosynthesis, plants and bacteria, GTP => riboflavin/FMN/FAD (M00125)
